One subsystem of EMBL GEMs Streptomyces thermolilacinus SPC6, a genome-scale metabolic model of Streptomyces thermolilacinus SPC6: 5 reactions and 7 genes.
The model file names no subsystems; reactions are grouped by the subsystem or pathway that their identifiers have in BiGG, VMH, KEGG or MetaCyc, so a group may be only a fragment of its pathway.

- ATP + L-Glutamate + Ammonium -> ADP + L-Glutamine + H+ + Phosphate in the cytosol. Glutamine synthetase (EC 6.3.1.2), encoded by WP_023589005.1.
- L-Glutamine + H2O -> L-Glutamate + Ammonium in the cytosol. Glutaminase (EC 6.3.5.5), encoded by WP_023589599.1 or WP_028964682.1.
- L-Glutamate + H2O + NAD+ -> 2-Oxoglutarate + H+ + NADH + Ammonium in the cytosol. Glutamate dehydrogenase  NAD (EC 1.4.1.4), encoded by WP_023588401.1.
- L-Glutamate + H2O + NADP+ <-> 2-Oxoglutarate + H+ + NADPH + Ammonium in the cytosol. Glutamate dehydrogenase (NADP) (EC 1.4.1.4), encoded by WP_023591390.1.
- 2-Oxoglutarate + L-Glutamine + H+ + NADPH -> 2 L-Glutamate + NADP+ in the cytosol. Glutamate synthase (NADPH) (EC 1.4.1.13), encoded by WP_023589184.1 and WP_023589185.1.

Subsystem: Glutamate metabolism